Betaine biosynthesis via choline pathway in Allosediminivita pacifica

Class: Amine and polyamine biosynthesis. Proteins placed by automatic annotation (unreviewed entries).

Sub-pathway: betaine aldehyde from choline (cytochrome c reductase route)
Step 1 of 1: choline dehydrogenase (EC 1.1.99.1). Genes: C8N44_10227 (A0A2T6B7G1)
  choline + A = betaine aldehyde + AH2 [RHEA:17433]
